# D-Amino acid metabolism - Pectobacterium carotovorum subsp. carotovorum PCC21
KEGG pathway pcc00470
Organism: Pectobacterium carotovorum subsp. carotovorum PCC21 (Prokaryotes > Bacteria > Enterobacteria > Pectobacterium)
Genes are placed on KEGG's reference pathway by orthology. The organism may not use every step.
Class: Metabolism > Metabolism of other amino acids

Reactions:
- D-Ornithine <=> 5-Amino-2-oxopentanoic acid. D-Ornithine + 2-Oxo acid <=> 5-Amino-2-oxopentanoic acid + D-Amino acid (R02459, EC 2.6.1.21). Catalysed by D-alanine transaminase: PCC21_029410.
- D-Arginine <=> 5-Guanidino-2-oxopentanoate. D-Arginine + 2-Oxo acid <=> 5-Guanidino-2-oxopentanoate + D-Amino acid (R02924, EC 2.6.1.21). Catalysed by D-alanine transaminase: PCC21_029410.
- L-Arginine <=> D-Arginine (R00567, EC 5.1.1.10). Catalysed by amino-acid racemase: PCC21_011950.
- L-Alanine <=> D-Alanine (R00401, EC 5.1.1.1). Catalysed by alanine racemase: PCC21_034900.
- D-Alanine <=> Pyruvate. D-Alanine + 2-Oxoglutarate <=> Pyruvate + D-Glutamate (R01148, EC 2.6.1.21). Catalysed by D-alanine transaminase: PCC21_029410.
- D-Alanine => D-Alanyl-D-alanine. ATP + 2 D-Alanine <=> ADP + Orthophosphate + D-Alanyl-D-alanine (R01150, EC 6.3.2.4). Catalysed by D-alanine-D-alanine ligase: PCC21_035850.
- D-Alanine <=> Pyruvate. D-Amino acid + Pyruvate <=> 2-Oxo acid + D-Alanine (R01344, EC 2.6.1.21). Catalysed by D-alanine transaminase: PCC21_029410.
- D-Alanine => O-D-Alanyl-poly(ribitol phosphate). ATP + D-Alanine + Poly(ribitol phosphate) <=> AMP + Diphosphate + O-D-Alanyl-poly(ribitol phosphate) (R02718, EC 6.1.1.13). Catalysed by D-alanine--poly(phosphoribitol) ligase subunit 1: PCC21_029480; D-alanine--poly(phosphoribitol) ligase subunit 2: PCC21_029470.
- L-Aspartate <=> D-Aspartate (R00491, EC 5.1.1.13). Catalysed by aspartate racemase: PCC21_014040.
- L-Glutamine <=> D-Glutamine (R00579, EC 5.1.1.10). Catalysed by amino-acid racemase: PCC21_011950.
- D-Glutamate => UDP-N-acetylmuramoyl-L-alanyl-D-glutamate. ATP + UDP-N-acetylmuramoyl-L-alanine + D-Glutamate <=> ADP + Orthophosphate + UDP-N-acetylmuramoyl-L-alanyl-D-glutamate (R02783, EC 6.3.2.9). Catalysed by UDP-N-acetylmuramoylalanine--D-glutamate ligase: PCC21_035890.
- N-Acetyl-D-glutamate <=> N-Acetyl-L-glutamate (R13097, EC 5.1.1.25). Catalysed by L-Ala-D/L-Glu epimerase / N-acetyl-D-glutamate racemase: PCC21_001360, PCC21_029400.
- L-Glutamate <=> D-Glutamate (R00260, EC 5.1.1.3). Catalysed by glutamate racemase: PCC21_040200.
- L-Serine <=> D-Serine (R00589, EC 5.1.1.10). Catalysed by amino-acid racemase: PCC21_011950.
- L-Ornithine <=> D-Ornithine (R00672, EC 5.1.1.10). Catalysed by amino-acid racemase: PCC21_011950.
- D-Phenylalanine => Phenylpyruvate. D-Phenylalanine + H2O + Quinone <=> Phenylpyruvate + Ammonia + Hydroquinone (R01374, EC 1.4.5.1). Catalysed by D-amino-acid dehydrogenase: PCC21_020180.
- D-Phenylalanine <=> Phenylpyruvate. D-Phenylalanine + 2-Oxoglutarate <=> Phenylpyruvate + D-Glutamate (R01582, EC 2.6.1.21). Catalysed by D-alanine transaminase: PCC21_029410.
- L-Cysteine <=> D-Cysteine (R00903, EC 5.1.1.10). Catalysed by amino-acid racemase: PCC21_011950.
- LL-2,6-Diaminoheptanedioate <=> meso-2,6-Diaminoheptanedioate (R02735, EC 5.1.1.7). Catalysed by diaminopimelate epimerase: PCC21_039610.
- meso-2,6-Diaminoheptanedioate => L-Lysine. meso-2,6-Diaminoheptanedioate <=> L-Lysine + CO2 (R00451, EC 4.1.1.20). Catalysed by diaminopimelate decarboxylase: PCC21_034760, PCC21_038960.
- L-Lysine <=> D-Lysine (R00460, EC 5.1.1.10). Catalysed by amino-acid racemase: PCC21_011950.
- D-Lysine => 6-Amino-2-oxohexanoate. D-Lysine + 2-Oxo acid <=> 6-Amino-2-oxohexanoate + D-Amino acid (R02851, EC 2.6.1.21). Catalysed by D-alanine transaminase: PCC21_029410.

Compounds on the reference map, across all species:
Pyruvate; L-Glutamate; 2-Oxoglutarate; Oxaloacetate; Glycine; L-Alanine; L-Lysine; L-Aspartate; L-Arginine; L-Glutamine; L-Serine; L-Methionine; L-Ornithine; L-Phenylalanine; Acetaldehyde; L-Cysteine; D-Alanine; Putrescine; L-Histidine; L-Proline; Phenylpyruvate; L-Threonine; D-Glutamate; D-Aspartate; 5-Aminopentanoate; 2,5-Dioxopentanoate; D-Ornithine; N-Acetyl-L-glutamate; LL-2,6-Diaminoheptanedioate; meso-2,6-Diaminoheptanedioate; UDP-N-acetylmuramoyl-L-alanyl-D-glutamate; D-Lysine; D-Serine; D-Proline; D-Arginine; D-Cysteine; D-Glutamine; D-Threonine; D-Methionine; D-Alanyl-D-alanine; 5-Amino-2-oxopentanoic acid; Hydroxyproline; 4-Methylthio-2-oxobutanoic acid; Bacitracin; Cadaverine; D-Lombricine; 5-Oxo-D-proline; D-Phenylalanine; N-Phospho-D-lombricine; 6-Amino-2-oxohexanoate; 2-Amino-4-oxopentanoic acid; cis-4-Hydroxy-D-proline; 1-Pyrroline-2-carboxylate; 5-Guanidino-2-oxopentanoate; 5-D-Glutamyl-D-glutamyl-peptide; (2R,4S)-2,4-Diaminopentanoate; O-D-Alanyl-poly(ribitol phosphate); 1-Pyrroline-4-hydroxy-2-carboxylate; D-Alanyl-alanyl-poly(glycerolphosphate); (2R,5S)-2,5-Diaminohexanoate; N-Acetyl-D-phenylalanine; 2-Amino-5-oxohexanoate; Linatine; 2-Oxo-4-hydroxy-5-aminovalerate; Pyrrole-2-carboxylate; D-Histidine; Staphylopine; (2S)-2-Amino-4-{[(1R)-1-carboxy-2-(1H-imidazol-4-yl)ethyl]amino}butanoate; N-Acetyl-D-glutamate

Related pathways:
- Glycolysis / Gluconeogenesis; Citrate cycle (TCA cycle); Alanine, aspartate and glutamate metabolism; Glycine, serine and threonine metabolism; Cysteine and methionine metabolism; Lysine biosynthesis; Lysine degradation; Arginine and proline metabolism; Histidine metabolism; Phenylalanine metabolism; Peptidoglycan biosynthesis; Pyruvate metabolism
